Arginine biosynthesis - Paenalkalicoccus suaedae
KEGG pathway psua00220
Organism: Paenalkalicoccus suaedae (Prokaryotes > Bacteria > Bacilli > Paenalkalicoccus)
The steps and any description are KEGG's general ones. This genome's genes are matched to them by orthology.
Class: Metabolism > Amino acid metabolism

Ornithine biosynthesis, glutamate => ornithine (module M00028, complete in this genome)
1. L-Glutamate => N-Acetyl-L-glutamate. Acetyl-CoA + L-Glutamate <=> CoA + N-Acetyl-L-glutamate (R00259, EC 2.3.1.1). Catalysed by glutamate N-acetyltransferase / amino-acid N-acetyltransferase: argJ (FLK61_31425).
2. N-Acetyl-L-glutamate => N-Acetyl-L-glutamate 5-phosphate. ATP + N-Acetyl-L-glutamate <=> ADP + N-Acetyl-L-glutamate 5-phosphate (R02649, EC 2.7.2.8). Catalysed by acetylglutamate kinase: argB (FLK61_31430).
3. N-Acetyl-L-glutamate 5-phosphate => N-Acetyl-L-glutamate 5-semialdehyde. N-Acetyl-L-glutamate 5-semialdehyde + Orthophosphate + NADP+ <=> N-Acetyl-L-glutamate 5-phosphate + NADPH + H+ (R03443, EC 1.2.1.38). Catalysed by N-acetyl-gamma-glutamyl-phosphate reductase: FLK61_31420.
4. N-Acetyl-L-glutamate 5-semialdehyde => N-Acetylornithine. N-Acetylornithine + 2-Oxoglutarate <=> N-Acetyl-L-glutamate 5-semialdehyde + L-Glutamate (R02283, EC 2.6.1.11). Catalysed by acetylornithine/N-succinyldiaminopimelate aminotransferase: FLK61_31435.
5. N-Acetylornithine <=> L-Ornithine. N-Acetylornithine + L-Glutamate <=> L-Ornithine + N-Acetyl-L-glutamate (R02282, EC 2.3.1.35). Catalysed by glutamate N-acetyltransferase / amino-acid N-acetyltransferase: argJ.

Arginine biosynthesis, ornithine => arginine (module M00844, complete in this genome)
1. Carbamoyl phosphate + L-Ornithine => L-Citrulline. Carbamoyl phosphate + L-Ornithine <=> Orthophosphate + L-Citrulline (R01398, EC 2.1.3.3). Catalysed by ornithine carbamoyltransferase: argF (FLK61_31450).
2. L-Citrulline + L-Aspartate => N-(L-Arginino)succinate. ATP + L-Citrulline + L-Aspartate <=> AMP + Diphosphate + N-(L-Arginino)succinate (R01954, EC 6.3.4.5). Catalysed by argininosuccinate synthase: FLK61_31455.
3. N-(L-Arginino)succinate => L-Arginine + Fumarate. N-(L-Arginino)succinate <=> Fumarate + L-Arginine (R01086, EC 4.3.2.1). Catalysed by argininosuccinate lyase: argH (FLK61_31460).

Ornithine-ammonia cycle (module M00978, partly present)
1. Ammonia => L-Glutamine. ATP + L-Glutamate + Ammonia <=> ADP + Orthophosphate + L-Glutamine (R00253, EC 6.3.1.2). Catalysed by glutamine synthetase: glnA (FLK61_32130).
2. L-Glutamine => Carbamoyl phosphate. 2 ATP + L-Glutamine + HCO3- + H2O <=> 2 ADP + Orthophosphate + L-Glutamate + Carbamoyl phosphate (R00575, EC 6.3.5.5). Catalysed by carbamoyl-phosphate synthase large subunit: carB (FLK61_31445), carB (FLK61_32930); carbamoyl-phosphate synthase small subunit: FLK61_31440, FLK61_32935.
3. Carbamoyl phosphate => L-Citrulline. Reaction R01398 (argF), as in step 1 of module M00844.
4. L-Citrulline => N-(L-Arginino)succinate. Reaction R01954 (FLK61_31455), as in step 2 of module M00844.
5. N-(L-Arginino)succinate => L-Arginine. Reaction R01086 (argH), as in step 3 of module M00844.
6. L-Arginine => CO2 + Ammonia. Reaction R13308. No gene is listed for this step.

Further reactions
  L-Arginine => L-Ornithine + Urea. L-Arginine + H2O <=> L-Ornithine + Urea (R00551, EC 3.5.3.1). Catalysed by arginase: rocF (FLK61_25775).
  L-Glutamate <=> Ammonia. L-Glutamate + NAD+ + H2O <=> 2-Oxoglutarate + Ammonia + NADH + H+ (R00243, EC 1.4.1.2, 1.4.1.3). Catalysed by glutamate dehydrogenase: FLK61_30590; glutamate dehydrogenase (NAD(P)+): FLK61_25255.
  L-Glutamate <=> Ammonia. L-Glutamate + NADP+ + H2O <=> 2-Oxoglutarate + Ammonia + NADPH + H+ (R00248, EC 1.4.1.3). Catalysed by glutamate dehydrogenase (NAD(P)+): FLK61_25255.
  L-Arginine <=> L-Citrulline. 2 L-Arginine + 3 Reduced flavodoxin + 4 Oxygen <=> 2 L-Citrulline + 2 Nitric oxide + 3 Oxidized flavodoxin + 4 H2O (R11711, EC 1.14.14.47). Catalysed by nitric-oxide synthase, bacterial: FLK61_27705.
  L-Glutamine => Ammonia. L-Glutamine + H2O <=> L-Glutamate + Ammonia (R00256, EC 3.5.1.2, 6.3.5.5). Catalysed by carbamoyl-phosphate synthase large subunit: carB; carbamoyl-phosphate synthase small subunit: FLK61_31440, FLK61_32935; phosphoribosylformylglycinamidine synthase subunit PurQ / glutaminase: purQ (FLK61_27070).
  2-Oxoglutarate => L-Glutamate. L-Aspartate + 2-Oxoglutarate <=> Oxaloacetate + L-Glutamate (R00355, EC 2.6.1.1). Catalysed by aspartate aminotransferase: FLK61_30910.

Modules complete in this genome
  Ornithine biosynthesis, glutamate => ornithine (M00028)
  Arginine biosynthesis, ornithine => arginine (M00844)
